Organism: Solanum lycopersicum
Source: MapMan bin assignment (PLAZA 5.0)

Genes assigned to this bin (1):
- Solyc11g013090.2

MapMan bin: Cell cycle organisation > organelle division > plastid division > peptidoglycan system > peptidoglycan cross-linking > bifunctional transglycosylase and transpeptidase (PBP)
Identifier: 13.6.1.8.4.1
Parent bin: Cell cycle organisation > organelle division > plastid division > peptidoglycan system > peptidoglycan cross-linking
